# Cell cycle organisation > cell cycle control > cyclin-dependent regulation > cyclin activities > cyclin (CYCJ)

Organism: Malus domestica
Source: MapMan bin assignment (PLAZA 5.0)

Genes assigned to this bin (2):
- MD17G1182100
- MD13G1015700

Identifier: 13.1.1.1.6
Parent bin: Cell cycle organisation > cell cycle control > cyclin-dependent regulation > cyclin activities
